Minicystis-rosea (paromita98/RECONSTRUCTION-OF-GENOME-SCALE-METABOLIC-MODEL): adenine and adenosine salvage III
Organism: Minicystis rosea
20 reactions and 5 genes.

- H+ + H2O + Adenosine => NH3 + Inosine in the cytosol. Adenosine aminohydrolase (EC 3.5.4.4), encoded by NZ_CP016211_1_10764941_10763973.
- Phosphate + Inosine <=> Ribose 1-phosphate + HYXN in the cytosol. inosine:phosphate alpha-D-ribosyltransferase (EC 2.4.2.1), encoded by NZ_CP016211_1_1709716_1709021 or NZ_CP016211_1_8798448_8799242.
- PRPP + HYXN => H+ + PPi + IMP in the cytosol. IMP:diphosphate phospho-D-ribosyltransferase (EC 2.4.2.8), no gene assigned.
- Phosphate + Deoxyinosine <=> HYXN + deoxyribose-1-phosphate in the cytosol. Deoxyinosine:orthophosphate ribosyltransferase (EC 2.4.2.2, 2.4.2.4), encoded by NZ_CP016211_1_1277712_1276417 or NZ_CP016211_1_1709716_1709021 or NZ_CP016211_1_8798448_8799242.
- Phosphate + Deoxyguanosine <=> Guanine + deoxyribose-1-phosphate in the cytosol. Deoxyguanosine:orthophosphate ribosyltransferase (EC 2.4.2.2, 2.4.2.4), encoded by NZ_CP016211_1_1277712_1276417 or NZ_CP016211_1_1709716_1709021 or NZ_CP016211_1_8798448_8799242.
- PRPP + Guanine => H+ + PPi + GMP in the cytosol. GMP:diphosphate 5-phospho-alpha-D-ribosyltransferase (EC 2.4.2.7), encoded by NZ_CP016211_1_2925214_2924648.
- Phosphate + Guanosine <=> Ribose 1-phosphate + Guanine in the cytosol. guanosine:phosphate alpha-D-ribosyltransferase (EC 2.4.2.1), encoded by NZ_CP016211_1_1709716_1709021 or NZ_CP016211_1_8798448_8799242.
- Phosphate + Adenosine <=> Adenine + Ribose 1-phosphate in the cytosol. Adenosine:phosphate alpha-D-ribosyltransferase (EC 2.4.2.1), encoded by NZ_CP016211_1_1709716_1709021 or NZ_CP016211_1_8798448_8799242.
- Adenine + PRPP => H+ + AMP + PPi in the cytosol. AMP:diphosphate phospho-D-ribosyltransferase (EC 2.4.2.7), encoded by NZ_CP016211_1_2925214_2924648.
- Phosphate + Deoxyadenosine <=> Adenine + deoxyribose-1-phosphate in the cytosol. Deoxyadenosine:orthophosphate ribosyltransferase (EC 2.4.2.1), encoded by NZ_CP016211_1_1709716_1709021 or NZ_CP016211_1_8798448_8799242.
- Phosphate + Deoxyuridine <=> Uracil + deoxyribose-1-phosphate in the cytosol. deoxyuridine:orthophosphate 2-deoxy-D-ribosyltransferase (EC 2.4.2.2, 2.4.2.4), encoded by NZ_CP016211_1_1277712_1276417 or NZ_CP016211_1_1709716_1709021 or NZ_CP016211_1_8798448_8799242.
- Phosphate + Nebularine <=> Ribose 1-phosphate + Purine in the cytosol. purine-nucleoside:phosphate ribosyltransferase (EC 2.4.2.1), encoded by NZ_CP016211_1_1709716_1709021 or NZ_CP016211_1_8798448_8799242.
- Phosphate + N-Ribosylnicotinamide => H+ + Nicotinamide + Ribose 1-phosphate in the cytosol. N-Ribosylnicotinamide:orthophosphate ribosyltransferase (EC 2.4.2.1), encoded by NZ_CP016211_1_1709716_1709021 or NZ_CP016211_1_8798448_8799242.
- Phosphate + Nicotinate D-ribonucleoside => H+ + Ribose 1-phosphate + Niacin in the cytosol. Nicotinate D-ribonucleoside:orthophosphate ribosyltransferase (EC 2.4.2.1), encoded by NZ_CP016211_1_1709716_1709021 or NZ_CP016211_1_8798448_8799242.
- Phosphate + Xanthosine => Ribose 1-phosphate + XAN in the cytosol. Xanthosine:orthophosphate ribosyltransferase (EC 2.4.2.1), encoded by NZ_CP016211_1_1709716_1709021 or NZ_CP016211_1_8798448_8799242.
- PRPP + XAN => H+ + PPi + XMP in the cytosol. XMP:pyrophosphate phosphoribosyltransferase (EC 2.4.2.8), no gene assigned.
- H+ + H2O + Deoxyadenosine => NH3 + Deoxyinosine in the cytosol. Deoxyadenosine aminohydrolase (EC 3.5.4.4), encoded by NZ_CP016211_1_10764941_10763973.
- PRPP + Mercaptopurine <=> PPi + 6-Thioinosine 5'-monophosphate in the cytosol. 6-thioinosine 5'-monophosphate:diphosphate phospho-D-ribosyltransferase (EC 2.4.2.8), no gene assigned.
- PRPP + 6-Methylmercaptopurine => PPi + 6-Methylthioinosine-5'-monophosphate in the cytosol. 6-methylthiopurine 5'-monophosphate ribonucleotide:diphosphate phospho-D-ribosyltransferase (EC 2.4.2.8), no gene assigned.
- PRPP + Thioguanine <=> PPi + 6-Thioguanosine monophosphate in the cytosol. 6-thioguanosine monophosphate:diphosphate phospho-D-ribosyltransferase (EC 2.4.2.8), no gene assigned.

Genes: NZ_CP016211_1_2925214_2924648, NZ_CP016211_1_10764941_10763973, NZ_CP016211_1_1709716_1709021, NZ_CP016211_1_8798448_8799242, NZ_CP016211_1_1277712_1276417